Pyridoxine 5'-phosphate biosynthesis in Streptomyces scabichelini

Class: Cofactor biosynthesis. Proteins placed by automatic annotation (unreviewed entries).

Sub-pathway: pyridoxine 5'-phosphate from D-erythrose 4-phosphate
Step 3 of 5: phosphoserine transaminase (EC 2.6.1.52). Genes: serC (G5C60_44205, A0A6G4VKV1)
  4-(phosphooxy)-L-threonine + 2-oxoglutarate = (R)-3-hydroxy-2-oxo-4-phosphooxybutanoate + L-glutamate [RHEA:16573]
  O-phospho-L-serine + 2-oxoglutarate = 3-phosphooxypyruvate + L-glutamate [RHEA:14329]
